# Carbon fixation in photosynthetic organisms - Megasphaera elsdenii
KEGG pathway med00710
Organism: Megasphaera elsdenii (Prokaryotes > Bacteria > other Bacillota > Megasphaera)
Derived from the reference map by orthology, which does not show that the pathway is active here.
Class: Metabolism > Energy metabolism

[Reductive pentose phosphate cycle (Calvin cycle) (module M00165, partly present)]
(1) CO2 + D-Ribulose 1,5-bisphosphate => 3-Phospho-D-glycerate. Reaction R00024. No gene is listed for this step.
(2) 3-Phospho-D-glycerate => 3-Phospho-D-glyceroyl phosphate. ATP + 3-Phospho-D-glycerate <=> ADP + 3-Phospho-D-glyceroyl phosphate (R01512, EC 2.7.2.3). Catalysed by phosphoglycerate kinase: MELS_0871.
(3) 3-Phospho-D-glyceroyl phosphate => D-Glyceraldehyde 3-phosphate. D-Glyceraldehyde 3-phosphate + Orthophosphate + NAD+ <=> 3-Phospho-D-glyceroyl phosphate + NADH + H+ (R01061, EC 1.2.1.12). Catalysed by glyceraldehyde 3-phosphate dehydrogenase (phosphorylating): MELS_0868.
(4) D-Glyceraldehyde 3-phosphate <=> Glycerone phosphate (R01015, EC 5.3.1.1). Catalysed by triosephosphate isomerase (TIM): MELS_0872.
(5) D-Glyceraldehyde 3-phosphate + Glycerone phosphate => D-Fructose 1,6-bisphosphate. D-Fructose 1,6-bisphosphate <=> Glycerone phosphate + D-Glyceraldehyde 3-phosphate (R01068, EC 4.1.2.13). Catalysed by fructose-bisphosphate aldolase, class II: MELS_1854.
(6) D-Fructose 1,6-bisphosphate => D-Fructose 6-phosphate. D-Fructose 1,6-bisphosphate + H2O <=> D-Fructose 6-phosphate + Orthophosphate (R00762, EC 3.1.3.11). Catalysed by fructose-1,6-bisphosphatase II: MELS_0907; fructose-1,6-bisphosphatase III: MELS_0761.
(7) D-Fructose 6-phosphate + D-Glyceraldehyde 3-phosphate <=> D-Erythrose 4-phosphate + D-Xylulose 5-phosphate (R01067, EC 2.2.1.1). Catalysed by transketolase: MELS_0929, MELS_1839, MELS_1840, MELS_2166, MELS_2167.
(8) D-Erythrose 4-phosphate + Glycerone phosphate => Sedoheptulose 1,7-bisphosphate. Sedoheptulose 1,7-bisphosphate <=> Glycerone phosphate + D-Erythrose 4-phosphate (R01829, EC 4.1.2.13). Catalysed by fructose-bisphosphate aldolase, class II: MELS_1854.
(9) From the product of step 7: D-Erythrose 4-phosphate + D-Fructose 6-phosphate => Sedoheptulose 7-phosphate + D-Glyceraldehyde 3-phosphate. Reaction R08575. No gene is listed for this step.
(10) From the product of step 8: Sedoheptulose 1,7-bisphosphate => Sedoheptulose 7-phosphate. Reaction R01845. No gene is listed for this step.
(11) Sedoheptulose 7-phosphate + D-Glyceraldehyde 3-phosphate <=> D-Ribose 5-phosphate + D-Xylulose 5-phosphate (R01641, EC 2.2.1.1). Catalysed by transketolase: MELS_0929, MELS_1839, MELS_1840, MELS_2166, MELS_2167.
(12) D-Ribose 5-phosphate <=> D-Ribulose 5-phosphate (R01056, EC 5.3.1.6). Catalysed by ribose 5-phosphate isomerase B: MELS_2192.
(13) From the product of step 11: D-Xylulose 5-phosphate => D-Ribulose 5-phosphate. D-Ribulose 5-phosphate <=> D-Xylulose 5-phosphate (R01529, EC 5.1.3.1). Catalysed by ribulose-phosphate 3-epimerase: MELS_1754.
(14) D-Ribulose 5-phosphate => D-Ribulose 1,5-bisphosphate. Reaction R01523. No gene is listed for this step.

[Further reactions]
Oxaloacetate => Phosphoenolpyruvate. ATP + Oxaloacetate <=> ADP + Phosphoenolpyruvate + CO2 (R00341, EC 4.1.1.49). Catalysed by phosphoenolpyruvate carboxykinase (ATP): MELS_2056.
